Organism: Herbiconiux flava. Proteins placed by automatic annotation (unreviewed entries).

Member: D-glycero-beta-D-manno-heptose-7-phosphate kinase (EC 2.7.1.167); D-glycero-beta-D-manno-heptose 1-phosphate adenylyltransferase (EC 2.7.7.70). Genes: hldE (BJ984_002911, A0A852SSK6)
  D-glycero-beta-D-manno-heptose 7-phosphate + ATP = D-glycero-beta-D-manno-heptose 1,7-bisphosphate + ADP + H(+) [RHEA:27473]
  D-glycero-beta-D-manno-heptose 1-phosphate + ATP + H(+) = ADP-D-glycero-beta-D-manno-heptose + diphosphate [RHEA:27465]

Pathway: LPS core biosynthesis (bacterial outer membrane biogenesis) in Herbiconiux flava.
